A KEGG organism pathway
Organism: Thalassospira lucentensis (Prokaryotes > Bacteria > Alphaproteobacteria > Thalassospira)
Genes are placed on KEGG's reference pathway by orthology. The organism may not use every step.

## Reactions
  di-trans,poly-cis-Undecaprenyl diphosphate => di-trans,poly-cis-Undecaprenyl phosphate. di-trans,poly-cis-Undecaprenyl diphosphate + H2O <=> di-trans,poly-cis-Undecaprenyl phosphate + Orthophosphate (R05627, EC 3.6.1.27). Catalysed by undecaprenyl-diphosphatase: R1T41_05505.

The pathway described above: Teichoic acid biosynthesis - Thalassospira lucentensis
KEGG pathway tlu00552
Class: Metabolism > Glycan biosynthesis and metabolism
